NAD(+) biosynthesis in Enterovibrio coralii

Class: Cofactor biosynthesis. Proteins placed by automatic annotation (unreviewed entries).

Sub-pathway: iminoaspartate from L-aspartate (oxidase route)
Step 1 of 1: L-aspartate oxidase (EC 1.4.3.16). Genes: ATN88_22735 (A0A135I3Z2)
  L-aspartate + O2 = iminosuccinate + H2O2 [RHEA:25876]

Sub-pathway: nicotinate D-ribonucleotide from nicotinate
Step 1 of 1: nicotinate phosphoribosyltransferase (EC 6.3.4.21). Genes: pncB (ATN88_08230, A0A135I5A5)
  5-phospho-alpha-D-ribose 1-diphosphate + nicotinate + ATP + H2O = nicotinate beta-D-ribonucleotide + ADP + phosphate + diphosphate [RHEA:36163]

Sub-pathway: quinolinate from iminoaspartate
Step 1 of 1: quinolinate synthase (EC 2.5.1.72). Genes: nadA (ATN88_02895, A0A135I8U6)
  iminosuccinate + dihydroxyacetone phosphate = quinolinate + phosphate + 2 H2O + H(+) [RHEA:25888]

Sub-pathway: nicotinate D-ribonucleotide from quinolinate
Step 1 of 1: nicotinate-nucleotide diphosphorylase (carboxylating) (EC 2.4.2.19). Genes: ATN88_13815 (A0A135I3R8)
  nicotinate beta-D-ribonucleotide + CO2 + diphosphate = quinolinate + 5-phospho-alpha-D-ribose 1-diphosphate + 2 H(+) [RHEA:12733]

Sub-pathway: deamido-NAD(+) from nicotinate D-ribonucleotide
Step 1 of 1: nicotinate-nucleotide adenylyltransferase (EC 2.7.7.18). Genes: ATN88_05745 (A0A135ICJ8)
  nicotinate beta-D-ribonucleotide + ATP + H(+) = deamido-NAD(+) + diphosphate [RHEA:22860]

Sub-pathway: NAD(+) from deamido-NAD(+) (ammonia route)
Step 1 of 1: NAD(+) synthase (EC 6.3.1.5). Genes: nadE (ATN88_05740, A0A135ICQ2)
  deamido-NAD(+) + NH4(+) + ATP = AMP + diphosphate + NAD(+) + H(+) [RHEA:21188]
